One subsystem of EMBL GEMs Rhodococcus kyotonensis KB10, a genome-scale metabolic model of Rhodococcus kyotonensis KB10: 8 reactions and 9 genes.
The model file names no subsystems; reactions are grouped by the subsystem or pathway that their identifiers have in BiGG, VMH, KEGG or MetaCyc, so a group may be only a fragment of its pathway.

reaction | equation | compartment | EC | gene rule | PMID
Isocitrate lyase | Isocitrate → Glyoxylate + Succinate | cytosol | 4.1.3.1 | WP_068429487.1 | -
Malate synthase | Acetyl-CoA + Glyoxylate + H2O → CoA + H+ + L-Malate | cytosol | 2.3.3.9 | WP_068431473.1 | -
Malic enzyme (NAD) | L-Malate + NAD+ → CO2 + NADH + Pyruvate | cytosol | 1.1.1.39 | WP_068428102.1 | -
Malic enzyme (NADP) | L-Malate + NADP+ → CO2 + NADPH + Pyruvate | cytosol | 1.1.1.40 | WP_068428102.1 | -
Inorganic diphosphatase | H2O + Diphosphate → H+ + 2 Phosphate | cytosol | 3.6.1.1 | WP_068423225.1 or WP_068423993.1 or WP_068427406.1 or WP_068431324.1 | -
Inorganic triphosphatase | H2O + Inorganic triphosphate → H+ + Phosphate + Diphosphate | cytosol | 3.6.1.25 | WP_068427406.1 or WP_068431324.1 | -
Phosphoenolpyruvate carboxylase | CO2 + H2O + Phosphoenolpyruvate → H+ + Oxaloacetate + Phosphate | cytosol | 4.1.1.31 | WP_068424258.1 | -
Phosphoenolpyruvate carboxykinase | ATP + Oxaloacetate → ADP + CO2 + Phosphoenolpyruvate | cytosol | 4.1.1.49 | WP_068427603.1 | -

Genes: WP_068429487.1, WP_068431473.1, WP_068428102.1, WP_068423225.1, WP_068423993.1, WP_068427406.1, WP_068431324.1, WP_068424258.1, WP_068427603.1

Subsystem: Anaplerotic Reactions